Chromatin organisation > nucleosome remodeling > SWI/SNF chromatin remodeling complexes > BAF-type modules > component AN3/GIF
Eucalyptus grandis, MapMan bin assignment (PLAZA 5.0)

Identifier: 12.4.1.2.1
Parent bin: Chromatin organisation > nucleosome remodeling > SWI/SNF chromatin remodeling complexes > BAF-type modules

Genes assigned to this bin (2):
- LOC104415386 (GRF1-interacting factor 1)
- LOC104432520 (GRF1-interacting factor 1)
